Organism: Novosphingobium mathurense. Proteins placed by automatic annotation (unreviewed entries).

Member: glucuronate isomerase (EC 5.3.1.12). Genes: uxaC (SAMN06295987_10336, A0A1U6HTL0)
  D-glucuronate = D-fructuronate [RHEA:13049]
  aldehydo-D-galacturonate = keto-D-tagaturonate [RHEA:27702]
Member: mannonate dehydratase (EC 4.2.1.8). Genes: SAMN06295987_10334 (A0A1U6HTK5)
  D-mannonate = 2-dehydro-3-deoxy-D-gluconate + H2O [RHEA:20097]

Pathway: pentose and glucuronate interconversion (carbohydrate metabolism) in Novosphingobium mathurense.
